Organism: Oceanidesulfovibrio indonesiensis. Proteins placed by automatic annotation (unreviewed entries).

Other members. Genes: DPQ33_01675 (A0A7M3MKL4)

Pathway: osmoregulated periplasmic glucan (OPG) biosynthesis (glycan metabolism) in Oceanidesulfovibrio indonesiensis.
